Oxidative phosphorylation in Cephaloticoccus capnophilus

Class: Energy metabolism. Proteins placed by automatic annotation (unreviewed entries).

Member: cytochrome-c oxidase (EC 7.1.1.9). Genes: AXK12_06115 (A0A139SL97)
  4 Fe(II)-[cytochrome c] + O2 + 8 H(+)(in) = 4 Fe(III)-[cytochrome c] + 2 H2O + 4 H(+)(out) [RHEA:11436]
